Organism: Chlamydomonas reinhardtii
Source: MapMan bin assignment (PLAZA 5.0)

Genes assigned to this bin (1):
- CHLRE_02g112850v5 (uncharacterized protein)

MapMan bin: Coenzyme metabolism > prenylquinone biosynthesis > ubiquinone biosynthesis > hydroxylase (COQ6)
Identifier: 7.8.3.4
Parent bin: Coenzyme metabolism > prenylquinone biosynthesis > ubiquinone biosynthesis
